Oxidoreductases: acting on the aldehyde or oxo group of donors (EC 1.2) in the metabolic network rhea_CAUVN of Caulobacter vibrioides (strain NA1000 / CB15N) (Caulobacter crescentus)

- N-acetyl-gamma-glutamyl-phosphate reductase: N-acetyl-L-glutamate 5-semialdehyde + NADP(+) + phosphate <=> NADPH + N-acetyl-L-glutamyl 5-phosphate + H(+) [generic compartment 1]. Genes: CCNA_01442. EC 1.2.1.38
